Organism: Lonicera japonica
Source: MapMan bin assignment (PLAZA 5.0)

Genes assigned to this bin (1):
- Lj1A221T47

MapMan bin: Protein translocation > chloroplast > inner envelope TIC translocation system > TIC-20 complex > component Tic100
Identifier: 23.1.3.1.3
Parent bin: Protein translocation > chloroplast > inner envelope TIC translocation system > TIC-20 complex
